Pathway: Autophagy - other - Spodoptera litura (tobacco cutworm)
KEGG pathway sliu04136
Organism: Spodoptera litura (tobacco cutworm) (Eukaryotes > Animals > Insects > Lepidoptera)
Projected from a reference pathway through KEGG orthologs, so not all of it need apply to this organism.
Class: Cellular Processes > Transport and catabolism

Autophagy is a degradative pathway for the removal of cytoplasmic materials in eukaryotic cells, and is characterized by the formation of a double-membrane structure called the autophagosome, either in a housekeeping capacity or during stress and senescence. The process of autophagy could be divided into several stages: induction, vesicle nucleation, elongation and closure, and fusion and digestion. Most essential autophagic machineries are conserved throughout eukaryotes (see map04140 for animals and map04138 for fungi). This map is for other eukaryotes including plants and protists, where autophagy related genes (ATGs) play similar roles in the life cycle. However, autophagy has been relatively less studied in lower eukaryotes.

Interactions and regulation (reference wiring, genes placed by orthology)
- Key: -> activation, -| inhibition, => induced expression, =| repressed expression, --- binding, -+- dissociation, ..> indirect effect, -/- lost interaction, ... state change.
- raptor --- mTor/TOR1
- mTor/TOR1 --- Lst8
- the complex of raptor + mTor/TOR1 + Lst8 -| the complex of Atg1 + 111360612 [ATG13]/111364641 [ATG13] + Atg101 (phosphorylation)
- the complex of raptor + mTor/TOR1 + Lst8 -> Tap42
- Tap42 -> mts
- mts -| the complex of Atg1 + 111360612 [ATG13]/111364641 [ATG13] + Atg101 (dephosphorylation)
- Atg1 -> 111360612 [ATG13]/111364641 [ATG13]
- 111360612 [ATG13]/111364641 [ATG13] --- Atg101
- Pi3K59F -> 1-Phosphatidyl-D-myo-inositol (phosphorylation)
- Atg10 -> Atg12
- Atg5 --- Atg12
- Atg16 --- the complex of Atg12 + Atg5
- the complex of Atg16 + Atg12 + Atg5 -> Atg8/111362750 [GABARAP] (indirect effect)
- the complex of Atg16 + Atg12 + Atg5 -> Atg3
- Atg3 -> Atg8/111362750 [GABARAP]
- Atg4b/Atg4a -> Atg8/111362750 [GABARAP]
- Atg4b/Atg4a -| the complex of Atg8/111362750 [GABARAP] + Phosphatidylethanolamine
- Atg7 -> Atg12; Atg8/111362750 [GABARAP]

Genes
- raptor (111359422): regulatory-associated protein of mTOR-like [K07204]
- mTor (111353671): serine/threonine-protein kinase mTOR [K07203; EC 2.7.11.1]
- TOR1 (111353693): target of rapamycin-like [K07203; EC 2.7.11.1]
- Lst8 (111365090): target of rapamycin complex subunit lst8 [K08266]
- Atg1 (111364937): serine/threonine-protein kinase unc-51 [K08269; EC 2.7.11.1]
- 111360612: autophagy-related protein 13 homolog isoform X1 [K08331]
- 111364641: autophagy-related protein 13 homolog [K08331]
- Atg101 (111347938): autophagy-related protein 101 [K19730]
- Tap42 (111353361): immunoglobulin-binding protein 1 [K17606]
- mts (111353994): serine/threonine-protein phosphatase 2A catalytic subunit beta isoform [K04382; EC 3.1.3.16]
- Atg9 (111360606): autophagy-related protein 9A [K17907]
- 111350661: autophagy-related protein 2 homolog [K17906]
- 111359394: WD repeat domain phosphoinositide-interacting protein 2 isoform X1 [K17908]
- Atg6 (111358031): beclin-1-like protein [K08334]
- Pi3K59F (111354938): phosphatidylinositol 3-kinase catalytic subunit type 3 [K00914; EC 2.7.1.137]
- Vps15 (111351075): phosphoinositide 3-kinase regulatory subunit 4 [K08333; EC 2.7.11.1]
- Atg12 (111359528): autophagy protein 12-like [K08336]
- Atg5 (111354881): autophagy protein 5 [K08339]
- Atg16 (111356161): autophagy-related protein 16 isoform X1 [K17890]
- Atg7 (111355347): ubiquitin-like modifier-activating enzyme ATG7 [K08337]
- Atg10 (111348163): ubiquitin-like-conjugating enzyme ATG10 [K17888]
- Atg3 (111352601): ubiquitin-like-conjugating enzyme ATG3 [K08343]
- Atg8 (111359151): gamma-aminobutyric acid receptor-associated protein [K08341]
- 111362750: gamma-aminobutyric acid receptor-associated protein [K08341]
- Atg4b (111350193): cysteine protease ATG4D [K08342; EC 3.4.22.-]
- Atg4a (111352336): cysteine protease ATG4B [K08342; EC 3.4.22.-]
